AMP biosynthesis via de novo pathway in Sphingomonas changbaiensis NBRC 104936

Class: Purine metabolism. Proteins placed by automatic annotation (unreviewed entries).

Sub-pathway: AMP from IMP
Step 1 of 2: adenylosuccinate synthase (EC 6.3.4.4). Genes: purA (SCH01S_39_01710, A0A0E9MR31)
  IMP + L-aspartate + GTP = N(6)-(1,2-dicarboxyethyl)-AMP + GDP + phosphate + 2 H(+) [RHEA:15753]
Step 2 of 2: adenylosuccinate lyase (EC 4.3.2.2). Genes: purB (SCH01S_10_00390, A0A0E9ML15)
  N(6)-(1,2-dicarboxyethyl)-AMP = fumarate + AMP [RHEA:16853]
  (2S)-2-[5-amino-1-(5-phospho-beta-D-ribosyl)imidazole-4-carboxamido]succinate = 5-amino-1-(5-phospho-beta-D-ribosyl)imidazole-4-carboxamide + fumarate [RHEA:23920]
